Organism: Chromochloris zofingiensis
Source: CzofingiensisCyc enzyme list, placed on PMN pathways by enzyme name (computationally predicted pathway/genome database)

Steps:
1. an [HPr protein]-Nπ-phospho-L-histidine [in] + D-mannopyranose [out] => D-mannopyranose 6-phosphate [in] + an [HPr]-L-histidine [in] (EC 2.7.1.191; location: inner membrane (sensu Gram-negative Bacteria))
   no enzyme is linked to this step in the database
2. D-mannopyranose 6-phosphate <=> β-D-fructofuranose 6-phosphate (EC 5.3.1.8)
   enzyme: mannose-6-phosphate isomerase, encoded by Cz04g15230, Cz13g11170

Genes (2): Cz04g15230, Cz13g11170

The pathway described above is: D-mannose degradation

Identifier: MANNCAT-PWY
Pathway class: D-Mannose-Degradation
Linked pathways: β-D-fructofuranose 6-phosphate -> glycolysis II (from fructose 6-phosphate)
Evidence in the reference record: experimental

Summary (from the reference record of this pathway):
Note: The existence of this pathway has been computationally predicted in more than one plant species. The set of predicted target species can be identified by clicking on the computer icon in the upper right corner of the pathway page and reading the CURATOR11 references. Preliminary reviews by PMN curators, based on various criteria, indicate that the pathway might be relevant in the predicted target species. Nevertheless, experimental evidence to support the existence of this pathway in these species was not found through a literature scan. General Information: There is no convincing evidence for the occurence of free mannose in plants other than during the breakdown of reserve mannans of seeds and the storage mannans of certain vegetative organs. Release of free mannose from storage polymers requires the cooperative activity of α-glycosidases, β-mannanases and β-mannosidases (for review, see ). Nevertheless, D-mannose is a common constituent of carbohydrates and glycoproteins in the cell wall. Following a study of two hexokinases (HKs) in spinach (hexokinases I and II), which were shown to have very low apparent Km values for mannose and high mannokinase activity, it was postulated that those enzymes might contribute to an apparent lack of free mannose in green leaves. In general, mannose is transported into the cell and phosphorylated by HK with an efficiency comparable to glucose. However, the metabolism of α-D-mannose 6-phosphate by either hexose phosphate isomerase (as depicted in this pathway; EC 5.3.1.8) or hexose-6-phosphate dehydrogenase is inefficient (for review, see [PMID 7827498]).
